L-methionine biosynthesis via salvage pathway in Palaeococcus pacificus DY20341

Class: Amino-acid biosynthesis. Proteins placed by automatic annotation (unreviewed entries).

Sub-pathway: S-methyl-5-thio-alpha-D-ribose 1-phosphate from S-methyl-5'-thioadenosine (phosphorylase route)
Step 1 of 1: S-methyl-5'-thioadenosine phosphorylase (EC 2.4.2.28). Genes: mtnP (PAP_00250, A0A075LR91)
  S-methyl-5'-thioadenosine + phosphate = 5-(methylsulfanyl)-alpha-D-ribose 1-phosphate + adenine [RHEA:11852]
